Mismatch repair - Micrococcus yunnanensis
KEGG pathway myu03430
Organism: Micrococcus yunnanensis (Prokaryotes > Bacteria > Actinomycetota > Micrococcus)
The steps and any description are KEGG's general ones. This genome's genes are matched to them by orthology.
Only part of this genome's gene assignments is listed here.
Class: Genetic Information Processing > Replication and repair

DNA mismatch repair (MMR) is a highly conserved biological pathway that plays a key role in maintaining genomic stability. MMR corrects DNA mismatches generated during DNA replication, thereby preventing mutations from becoming permanent in dividing cells. MMR also suppresses homologous recombination and was recently shown to play a role in DNA damage signaling. Defects in MMR are associated with genome-wide instability, predisposition to certain types of cancer including HNPCC, resistance to certain chemotherapeutic agents, and abnormalities in meiosis and sterility in mammalian systems. The Escherichia coli MMR pathway has been extensively studied and is well characterized. In E. coli, the mismatch-activated MutS-MutL-ATP complex licenses MutH to incise the nearest unmethylated GATC sequence. UvrD and an exonuclease generate a gap. This gap is filled by pol III and DNA ligase. The GATC sites are then methylated by Dam. Several human MMR proteins have been identified based on their homology to E. coli MMR proteins. These include human homologs of MutS and MutL. Although E. coli MutS and MutL proteins are homodimers, human MutS and MutL homologs are heterodimers. The role of hemimethylated dGATC sites as a signal for strand discrimination is not conserved from E. coli to human. Human MMR is presumed to be nick-directed in vivo, and is thought to discriminate daughter and template strands using a strand-specific nick.

Genes:
  ligA (M8233_02775): NAD-dependent DNA ligase LigA [K01972; EC 6.5.1.2]
  dnaE (M8233_06470): DNA polymerase III subunit alpha [K02337; EC 2.7.7.7]
  dnaN (M8233_00010): DNA polymerase III subunit beta [K02338; EC 2.7.7.7]
  holA (M8233_05910): DNA polymerase III subunit delta [K02340; EC 2.7.7.7]
  M8233_01605: DNA polymerase III subunit delta' [K02341; EC 2.7.7.7]
  M8233_03925: exonuclease domain-containing protein [K02342; EC 2.7.7.7]
  M8233_07220: 3'-5' exonuclease [K02342; EC 2.7.7.7]
  M8233_01125: DNA polymerase III subunit gamma and tau [K02343; EC 2.7.7.7]
  ssb (M8233_04540): single-stranded DNA-binding protein [K03111]
  M8233_11130: single-stranded DNA-binding protein [K03111]
  xseA (M8233_07780): exodeoxyribonuclease VII large subunit [K03601; EC 3.1.11.6]
  M8233_07785: exodeoxyribonuclease VII small subunit [K03602; EC 3.1.11.6]
  pcrA (M8233_01885): DNA helicase PcrA [K03657; EC 5.6.2.4]
  M8233_07190: ATP-dependent DNA helicase UvrD2 [K03657; EC 5.6.2.4]
  M8233_07205: ATP-dependent helicase [K03657; EC 5.6.2.4]
